Pathway: Glutathione metabolism - Pollicipes pollicipes (gooseneck barnacle)
KEGG pathway ppoi00480
Organism: Pollicipes pollicipes (gooseneck barnacle) (Eukaryotes > Animals > other Arthropods > Crustaceans)
Genes are placed on KEGG's reference pathway by orthology. The organism may not use every step.
Class: Metabolism > Metabolism of other amino acids

[Glutathione biosynthesis, glutamate => glutathione (module M00118, complete in this genome)]
1. L-Glutamate => gamma-L-Glutamyl-L-cysteine. ATP + L-Glutamate + L-Cysteine <=> ADP + Orthophosphate + gamma-L-Glutamyl-L-cysteine (R00894, EC 6.3.2.2). Catalysed by glutamate---cysteine ligase catalytic subunit: Gclc (119102416); glutamate---cysteine ligase regulatory subunit: Gclm (119103318).
2. gamma-L-Glutamyl-L-cysteine => Glutathione. ATP + gamma-L-Glutamyl-L-cysteine + Glycine <=> ADP + Orthophosphate + Glutathione (R00497, EC 6.3.2.3). Catalysed by glutathione synthase: 119105683, 119105846.

[Further reactions]
* gamma-L-Glutamyl-L-cysteine => L-Cysteine + 5-Oxoproline. gamma-L-Glutamyl-L-cysteine <=> 5-Oxoproline + L-Cysteine (R02743, EC 4.3.2.9). Catalysed by gamma-glutamylcyclotransferase: 119098864.
* 5-Oxoproline => L-Glutamate. ATP + 5-Oxoproline + 2 H2O <=> ADP + Orthophosphate + L-Glutamate (R00251, EC 3.5.2.9). Catalysed by 5-oxoprolinase (ATP-hydrolysing): 119089441, 119089825.
* NADPH + Glutathione disulfide => NADP+ + Glutathione. 2 Glutathione + NADP+ <=> Glutathione disulfide + NADPH + H+ (R00115, EC 1.8.1.7). Catalysed by glutathione reductase (NADPH): 119093881.
* Glutathione => Glutathione disulfide. Hydrogen peroxide + 2 Glutathione <=> Glutathione disulfide + 2 H2O (R00274, EC 1.11.1.9). Catalysed by glutathione peroxidase: 119108523, 119099457.
* Glutathione => Cys-Gly + L-Glutamate. Glutathione + H2O <=> Cys-Gly + L-Glutamate (R00494, EC 3.4.19.13). Catalysed by gamma-glutamyltranspeptidase / glutathione hydrolase / leukotriene-C4 hydrolase: 119110068, 119110284, 119112401.
* Cys-Gly => Glycine + L-Cysteine. Cys-Gly + H2O <=> L-Cysteine + Glycine (R00899, EC 3.4.11.1, 3.4.11.2). Catalysed by leucyl aminopeptidase: Dip-B (119109110); aminopeptidase N: 119098619, 119113026; cytosol aminopeptidase: 119098299, 119098553, 119098558.
* Glutathione + L-Amino acid => (5-L-Glutamyl)-L-amino acid + Cys-Gly. Glutathione + L-Amino acid <=> Cys-Gly + (5-L-Glutamyl)-L-amino acid (R01262, EC 2.3.2.2). Catalysed by gamma-glutamyltranspeptidase / glutathione hydrolase / leukotriene-C4 hydrolase: 119110068, 119110284, 119112401.
* (5-L-Glutamyl)-L-amino acid <=> 5-Oxoproline + L-Amino acid (R03749, EC 4.3.2.9). Catalysed by gamma-glutamylcyclotransferase: 119098864.
* Glutathione => Glutathione disulfide. Lipid hydroperoxide + 2 Glutathione <=> Lipid + Glutathione disulfide + 2 H2O (R03167, EC 1.11.1.12). Catalysed by phospholipid-hydroperoxide glutathione peroxidase: 119099814.
* RX + Glutathione => R-S-Glutathione. RX + Glutathione <=> Halide + R-S-Glutathione (R03522, EC 2.5.1.18). Catalysed by glutathione S-transferase: 119096425, 119096426, 119096472, 119096732, 119114909, 119097581, 119098651, 119099261, 119099315, 119099485, 119091403, 119091470, 119091719, 119091896, 119100897, 119093292, 119093307, 119093332, 119094201, 119104207, 119104209, 119104621, 119104645, 119104646, 119105341; prostaglandin-H2 D-isomerase / glutathione transferase: 119095852, 119104222, 119104586, 119104620.
* R-S-Glutathione => R-S-Cysteinylglycine + L-Glutamate. R-S-Glutathione + H2O <=> R-S-Cysteinylglycine + L-Glutamate (R03916, EC 2.3.2.2). Catalysed by gamma-glutamyltranspeptidase / glutathione hydrolase / leukotriene-C4 hydrolase: 119110068, 119110284, 119112401.
* R-S-Cysteinylglycine => S-Substituted L-cysteine + Glycine. R-S-Cysteinylglycine + H2O <=> S-Substituted L-cysteine + Glycine (R04951, EC 3.4.11.1, 3.4.11.2). Catalysed by leucyl aminopeptidase: Dip-B; aminopeptidase N: 119098619, 119113026; cytosol aminopeptidase: 119098299, 119098553, 119098558.
* Glutathione <=> Cys-Gly + 5-Oxoproline (R11861, EC 4.3.2.7). Catalysed by glutathione-specific gamma-glutamylcyclotransferase: 119093266, 119103021.
* Glutathione => Glutathione disulfide. 2 Glutathione + ROOH <=> Glutathione disulfide + H2O + ROH (R12578, EC 1.11.1.27). Catalysed by peroxiredoxin 6: 119099960, 119103500.
* Spermidine => Spermine. S-Adenosylmethioninamine + Spermidine <=> 5'-Methylthioadenosine + Spermine (R02869, EC 2.5.1.22). Catalysed by spermine synthase: 119100881, 119100882.
* Tryparedoxin => Tryparedoxin disulfide. 2'-Deoxyribonucleoside diphosphate + Tryparedoxin disulfide + H2O <=> Ribonucleoside diphosphate + Tryparedoxin (R08363, EC 1.17.4.1). Catalysed by ribonucleoside-diphosphate reductase subunit M1: 119091837, 119091857; ribonucleoside-diphosphate reductase subunit M2: RnrS (119090428).
* Trypanothione => Trypanothione disulfide. 2'-Deoxyribonucleoside diphosphate + Trypanothione disulfide + H2O <=> Ribonucleoside diphosphate + Trypanothione (R08364, EC 1.17.4.1). Catalysed by ribonucleoside-diphosphate reductase subunit M1: 119091837, 119091857; ribonucleoside-diphosphate reductase subunit M2: RnrS.
* NADP+ => NADPH. Isocitrate + NADP+ <=> 2-Oxoglutarate + CO2 + NADPH + H+ (R00267, EC 1.1.1.42). Catalysed by isocitrate dehydrogenase: 119108486, 119099900.
* NADP+ => NADPH. 6-Phospho-D-gluconate + NADP+ <=> D-Ribulose 5-phosphate + CO2 + NADPH + H+ (R01528, EC 1.1.1.44). Catalysed by 6-phosphogluconate dehydrogenase: Pgd (119114914).
* NADP+ => NADPH. beta-D-Glucose 6-phosphate + NADP+ <=> D-Glucono-1,5-lactone 6-phosphate + NADPH + H+ (R02736, EC 1.1.1.363, 1.1.1.49). Catalysed by glucose-6-phosphate 1-dehydrogenase: 119107215, 119108192, 119091243.
* L-Ornithine => Putrescine. L-Ornithine <=> Putrescine + CO2 (R00670, EC 4.1.1.17). Catalysed by ornithine decarboxylase: 119106441.
* Putrescine => Spermidine. S-Adenosylmethioninamine + Putrescine <=> 5'-Methylthioadenosine + Spermidine (R01920, EC 2.5.1.16). Catalysed by spermidine synthase: SpdS (119105853).
* Cadaverine => Aminopropylcadaverine. S-Adenosylmethioninamine + Cadaverine <=> 5'-Methylthioadenosine + Aminopropylcadaverine (R08359, EC 2.5.1.16). Catalysed by spermidine synthase: SpdS.

[Compounds on the reference map, across all species]
NADPH; NADP+; Acetyl-CoA; L-Glutamate; Glycine; Glutathione; Ascorbate; L-Ornithine; L-Cysteine; Glutathione disulfide; Putrescine; L-Amino acid; Spermidine; gamma-L-Glutamyl-L-cysteine; Spermine; RX; Cys-Gly; Cadaverine; 5-Oxoproline; Trypanothione; R-S-Glutathione; Trypanothione disulfide; Bis-gamma-glutamylcystine; (5-L-Glutamyl)-L-amino acid; Dehydroascorbate; S-Substituted L-cysteine; S-Substituted N-acetyl-L-cysteine; R-S-Cysteinylglycine; Glutathionylspermidine; Glutathionylspermine; Bis(glutathionyl)spermine; Bis(glutathionyl)spermine disulfide; Aminopropylcadaverine; Glutathionylaminopropylcadaverine; Homotrypanothione; Homotrypanothione disulfide; Tryparedoxin; Tryparedoxin disulfide

[Modules complete in this genome]
* Glutathione biosynthesis, glutamate => glutathione (M00118)

[Related pathways]
* Arginine biosynthesis; Alanine, aspartate and glutamate metabolism; Cysteine and methionine metabolism; Taurine and hypotaurine metabolism
